A KEGG organism pathway
Organism: Babesia microti (Eukaryotes > Protists > Alveolates > Apicomplexans)
Genes are placed on KEGG's reference pathway by orthology. The organism may not use every step.

[Genes]
BMR1_02g00110: Long chain acyl-CoA synthetase 5 [K01897; EC 6.2.1.3]
BMR1_01G02785: long-chain acyl-CoA synthetase [K01897; EC 6.2.1.3]
BMR1_03g00530: long-chain acyl-CoA synthetase [K01897; EC 6.2.1.3]
BmR1_04g06330: isocitrate dehydrogenase [K00031; EC 1.1.1.42]
BMR1_02g03355: Isocitrate/isopropylmalate dehydrogenase [K00031; EC 1.1.1.42]
BmR1_04g09211: Superoxide dismutase [Fe] [K04564; EC 1.15.1.1]
BMR1_02g02525: superoxide dismutase, Fe-Mn family [K04564; EC 1.15.1.1]

The pathway described above: Peroxisome - Babesia microti
KEGG pathway bmic04146
Class: Cellular Processes > Transport and catabolism
